Fatty acid synthesis in Enterococcus faecium ERR2221317
Subsystem of AGORA2 Enterococcus faecium ERR2221317, a genome-scale metabolic model of Enterococcus faecium ERR2221317, version 2.01. It holds 101 reactions and 6 genes.

reaction | equation | compartment | EC | gene rule | PMID
2-methylpropionyl-ACPmalonyl-[acyl-carrier-protein] C-acyltransferase (decarboxylating) | 2-methylpropionyl-ACP,isobutyryl-ACP + H+ + Malonyl-[acyl-carrier protein] → 4-methyl-3-oxo-pentanoyl-ACP + acyl carrier protein + CO2 | cytosol | 2.3.1.41 | ERR2221317.contigs.RAST.CDS.2804 and ERR2221317.contigs.RAST.CDS.2800 | -
4-methyl-3-oxo-pentanoyl-ACPNADP+ oxidoreductase | 4-methyl-3-oxo-pentanoyl-ACP + H+ + NADPH ⇌ 4-methyl-3-hydroxy-pentanoyl-ACP + NADP+ | cytosol | 1.1.1.100 | ERR2221317.contigs.RAST.CDS.1401 or ERR2221317.contigs.RAST.CDS.2803 | -
3-methylbutanoyl-ACPmalonyl-[acyl-carrier-protein] C-acyltransferase (decarboxylating) | 3-methylbutanoyl-ACP,isovaleryl-ACP + H+ + Malonyl-[acyl-carrier protein] → 5-methyl-3-oxo-hexanoyl-ACP + acyl carrier protein + CO2 | cytosol | 2.3.1.41 | ERR2221317.contigs.RAST.CDS.2800 and ERR2221317.contigs.RAST.CDS.2804 | -
5-methyl-3-oxo-hexanoyl-ACPNADP+ oxidoreductase | 5-methyl-3-oxo-hexanoyl-ACP + H+ + NADPH ⇌ 5-methyl-3-hydroxy-hexanoyl-ACP + NADP+ | cytosol | 1.1.1.100 | ERR2221317.contigs.RAST.CDS.2803 or ERR2221317.contigs.RAST.CDS.1401 | -
5-methyl-3-hydroxy-hexanoyl-ACP hydro-lyase | 5-methyl-3-hydroxy-hexanoyl-ACP → 5-methyl-trans-hex-2-enoyl-ACP + H2O | cytosol | 4.2.1.59 | - | -
5-methyl-trans-hex-2-enoyl-ACPNAD+ oxidoreductase (A-specific) | 5-methyl-trans-hex-2-enoyl-ACP + H+ + NADH → 5-methyl-hexanoyl-ACP + NAD+ | cytosol | 1.3.1.9 | ERR2221317.contigs.RAST.CDS.2321 | -
5-methyl-hexanoyl-ACPmalonyl-[acyl-carrier-protein] C-acyltransferase (decarboxylating) | 5-methyl-hexanoyl-ACP + H+ + Malonyl-[acyl-carrier protein] → 7-methyl-3-oxo-octanoyl-ACP + acyl carrier protein + CO2 | cytosol | 2.3.1.41 | ERR2221317.contigs.RAST.CDS.2800 and ERR2221317.contigs.RAST.CDS.2804 | -
7-methyl-3-oxo-octanoyl-ACPNADP+ oxidoreductase | 7-methyl-3-oxo-octanoyl-ACP + H+ + NADPH ⇌ 7-methyl-3-hydroxy-octanoyl-ACP + NADP+ | cytosol | 1.1.1.100 | ERR2221317.contigs.RAST.CDS.1401 or ERR2221317.contigs.RAST.CDS.2803 | -
7-methyl-3-hydroxy-octanoyl-ACP hydro-lyase | 7-methyl-3-hydroxy-octanoyl-ACP → 7-methyl-trans-oct-2-enoyl-ACP + H2O | cytosol | 4.2.1.59 | - | -
7-methyl-trans-oct-2-enoyl-ACPNAD+ oxidoreductase (A-specific) | 7-methyl-trans-oct-2-enoyl-ACP + H+ + NADH → 7-methyl-octanoyl-ACP + NAD+ | cytosol | 1.3.1.9 | ERR2221317.contigs.RAST.CDS.2321 | -
7-methyl-octanoyl-ACPmalonyl-[acyl-carrier-protein] C-acyltransferase (decarboxylating) | 7-methyl-octanoyl-ACP + H+ + Malonyl-[acyl-carrier protein] → 9-methyl-3-oxo-decanoyl-ACP + acyl carrier protein + CO2 | cytosol | 2.3.1.41 | ERR2221317.contigs.RAST.CDS.2800 and ERR2221317.contigs.RAST.CDS.2804 | -
9-methyl-3-oxo-decanoyl-ACPNADP+ oxidoreductase | 9-methyl-3-oxo-decanoyl-ACP + H+ + NADPH ⇌ 9-methyl-3-hydroxy-decanoyl-ACP + NADP+ | cytosol | 1.1.1.100 | ERR2221317.contigs.RAST.CDS.1401 or ERR2221317.contigs.RAST.CDS.2803 | -
9-methyl-3-hydroxy-decanoyl-ACP hydro-lyase | 9-methyl-3-hydroxy-decanoyl-ACP → 9-methyl-trans-dec-2-enoyl-ACP + H2O | cytosol | 4.2.1.59 | - | -
9-methyl-trans-dec-2-enoyl-ACPNAD+ oxidoreductase (A-specific) | 9-methyl-trans-dec-2-enoyl-ACP + H+ + NADH → 9-methyl-decanoyl-ACP + NAD+ | cytosol | 1.3.1.9 | ERR2221317.contigs.RAST.CDS.2321 | -
9-methyl-decanoyl-ACPmalonyl-[acyl-carrier-protein] C-acyltransferase (decarboxylating) | 9-methyl-decanoyl-ACP + H+ + Malonyl-[acyl-carrier protein] → 11-methyl-3-oxo-dodecanoyl-ACP + acyl carrier protein + CO2 | cytosol | 2.3.1.41 | ERR2221317.contigs.RAST.CDS.2800 and ERR2221317.contigs.RAST.CDS.2804 | -
11-methyl-3-oxo-dodecanoyl-ACPNADP+ oxidoreductase | 11-methyl-3-oxo-dodecanoyl-ACP + H+ + NADPH ⇌ 11-methyl-3-hydroxy-dodecanoyl-ACP + NADP+ | cytosol | 1.1.1.100 | ERR2221317.contigs.RAST.CDS.1401 or ERR2221317.contigs.RAST.CDS.2803 | -
11-methyl-3-hydroxy-dodecanoyl-ACP hydro-lyase | 11-methyl-3-hydroxy-dodecanoyl-ACP → 11-methyl-trans-dodec-2-enoyl-ACP + H2O | cytosol | 4.2.1.59 | - | -
11-methyl-trans-dodec-2-enoyl-ACPNAD+ oxidoreductase (A-specific) | 11-methyl-trans-dodec-2-enoyl-ACP + H+ + NADH → 11-methyl-dodecanoyl-ACP + NAD+ | cytosol | 1.3.1.9 | ERR2221317.contigs.RAST.CDS.2321 | -
11-methyl-dodecanoyl-ACPmalonyl-[acyl-carrier-protein] C-acyltransferase (decarboxylating) | 11-methyl-dodecanoyl-ACP + H+ + Malonyl-[acyl-carrier protein] → 13-methyl-3-oxo-tetra-decanoyl-ACP + acyl carrier protein + CO2 | cytosol | 2.3.1.41 | ERR2221317.contigs.RAST.CDS.2800 and ERR2221317.contigs.RAST.CDS.2804 | -
13-methyl-3-oxo-tetra-decanoyl-ACPNADP+ oxidoreductase | 13-methyl-3-oxo-tetra-decanoyl-ACP + H+ + NADPH ⇌ 13-methyl-3-hydroxy-tetra-decanoyl-ACP + NADP+ | cytosol | 1.1.1.100 | ERR2221317.contigs.RAST.CDS.2803 or ERR2221317.contigs.RAST.CDS.1401 | -
13-methyl-3-hydroxy-tetra-decanoyl-ACP hydro-lyase | 13-methyl-3-hydroxy-tetra-decanoyl-ACP → 13-methyl-trans-tetra-dec-2-enoyl-ACP + H2O | cytosol | 4.2.1.59 | - | -
13-methyl-trans-tetra-dec-2-enoyl-ACPNAD+ oxidoreductase (A-specific) | 13-methyl-trans-tetra-dec-2-enoyl-ACP + H+ + NADH → 13-methyl-tetra-decanoyl-ACP + NAD+ | cytosol | 1.3.1.9 | ERR2221317.contigs.RAST.CDS.2321 | -
13-methyl-tetra-decanoyl-ACPmalonyl-[acyl-carrier-protein] C-acyltransferase (decarboxylating) | 13-methyl-tetra-decanoyl-ACP + H+ + Malonyl-[acyl-carrier protein] → 15-methyl-3-oxo-hexa-decanoyl-ACP + acyl carrier protein + CO2 | cytosol | 2.3.1.41 | ERR2221317.contigs.RAST.CDS.2800 and ERR2221317.contigs.RAST.CDS.2804 | -
15-methyl-3-oxo-hexa-decanoyl-ACPNADP+ oxidoreductase | 15-methyl-3-oxo-hexa-decanoyl-ACP + H+ + NADPH ⇌ 15-methyl-3-hydroxy-hexa-decanoyl-ACP + NADP+ | cytosol | 1.1.1.100 | ERR2221317.contigs.RAST.CDS.2803 or ERR2221317.contigs.RAST.CDS.1401 | -
15-methyl-3-hydroxy-hexa-decanoyl-ACP hydro-lyase | 15-methyl-3-hydroxy-hexa-decanoyl-ACP → 15-methyl-trans-hexa-dec-2-enoyl-ACP + H2O | cytosol | 4.2.1.59 | - | -
15-methyl-trans-hexa-dec-2-enoyl-ACPNAD+ oxidoreductase (A-specific) | 15-methyl-trans-hexa-dec-2-enoyl-ACP + H+ + NADH → 15-methyl-hexa-decanoyl-ACP + NAD+ | cytosol | 1.3.1.9 | ERR2221317.contigs.RAST.CDS.2321 | -
4-methyl-3-oxo-hexanoyl-ACPmalonyl-[acyl-carrier-protein] C-acyltransferase (decarboxylating) | 2-methylbutanoyl-ACP,2-methylbutyryl-ACP + H+ + Malonyl-[acyl-carrier protein] → 4-methyl-3-oxo-hexanoyl-ACP + acyl carrier protein + CO2 | cytosol | 2.3.1.41 | ERR2221317.contigs.RAST.CDS.2804 and ERR2221317.contigs.RAST.CDS.2800 | -
4-methyl-3-oxo-hexanoyl-ACPNADP+ oxidoreductase | 4-methyl-3-oxo-hexanoyl-ACP + H+ + NADPH ⇌ 4-methyl-3-hydroxy-hexanoyl-ACP + NADP+ | cytosol | 1.1.1.100 | ERR2221317.contigs.RAST.CDS.2803 or ERR2221317.contigs.RAST.CDS.1401 | -
4-methyl-3-hydroxy-hexanoyl-ACP hydro-lyase | 4-methyl-3-hydroxy-hexanoyl-ACP → 4-methyl-trans-hex-2-enoyl-ACP + H2O | cytosol | 4.2.1.59 | - | -
4-methyl-trans-hex-2-enoyl-ACPNAD+ oxidoreductase (A-specific) | 4-methyl-trans-hex-2-enoyl-ACP + H+ + NADH → 4-methyl-hexanoyl-ACP + NAD+ | cytosol | 1.3.1.9 | ERR2221317.contigs.RAST.CDS.2321 | -
4-methyl-hexanoyl-ACPmalonyl-[acyl-carrier-protein] C-acyltransferase (decarboxylating) | 4-methyl-hexanoyl-ACP + H+ + Malonyl-[acyl-carrier protein] → 6-methyl-3-oxo-octanoyl-ACP + acyl carrier protein + CO2 | cytosol | 2.3.1.41 | ERR2221317.contigs.RAST.CDS.2800 and ERR2221317.contigs.RAST.CDS.2804 | -
6-methyl-3-oxo-octanoyl-ACPNADP+ oxidoreductase | 6-methyl-3-oxo-octanoyl-ACP + H+ + NADPH ⇌ 6-methyl-3-hydroxy-octanoyl-ACP + NADP+ | cytosol | 1.1.1.100 | ERR2221317.contigs.RAST.CDS.1401 or ERR2221317.contigs.RAST.CDS.2803 | -
6-methyl-3-hydroxy-octanoyl-ACP hydro-lyase | 6-methyl-3-hydroxy-octanoyl-ACP → 6-methyl-trans-oct-2-enoyl-ACP + H2O | cytosol | 4.2.1.59 | - | -
6-methyl-trans-oct-2-enoyl-ACPNAD+ oxidoreductase (A-specific) | 6-methyl-trans-oct-2-enoyl-ACP + H+ + NADH → 6-methyl-octanoyl-ACP + NAD+ | cytosol | 1.3.1.9 | ERR2221317.contigs.RAST.CDS.2321 | -
6-methyl-octanoyl-ACPmalonyl-[acyl-carrier-protein] C-acyltransferase (decarboxylating) | 6-methyl-octanoyl-ACP + H+ + Malonyl-[acyl-carrier protein] → 8-methyl-3-oxo-decanoyl-ACP + acyl carrier protein + CO2 | cytosol | 2.3.1.41 | ERR2221317.contigs.RAST.CDS.2800 and ERR2221317.contigs.RAST.CDS.2804 | -
8-methyl-3-oxo-decanoyl-ACPNADP+ oxidoreductase | 8-methyl-3-oxo-decanoyl-ACP + H+ + NADPH ⇌ 8-methyl-3-hydroxy-decanoyl-ACP + NADP+ | cytosol | 1.1.1.100 | ERR2221317.contigs.RAST.CDS.2803 or ERR2221317.contigs.RAST.CDS.1401 | -
8-methyl-3-hydroxy-decanoyl-ACP hydro-lyase | 8-methyl-3-hydroxy-decanoyl-ACP → 8-methyl-trans-dec-2-enoyl-ACP + H2O | cytosol | 4.2.1.59 | - | -
8-methyl-trans-dec-2-enoyl-ACPNAD+ oxidoreductase (A-specific) | 8-methyl-trans-dec-2-enoyl-ACP + H+ + NADH → 8-methyl-decanoyl-ACP + NAD+ | cytosol | 1.3.1.9 | ERR2221317.contigs.RAST.CDS.2321 | -
8-methyl-decanoyl-ACPmalonyl-[acyl-carrier-protein] C-acyltransferase (decarboxylating) | 8-methyl-decanoyl-ACP + H+ + Malonyl-[acyl-carrier protein] → 10-methyl-3-oxo-dodecanoyl-ACP + acyl carrier protein + CO2 | cytosol | 2.3.1.41 | ERR2221317.contigs.RAST.CDS.2804 and ERR2221317.contigs.RAST.CDS.2800 | -
10-methyl-3-oxo-dodecanoyl-ACPNADP+ oxidoreductase | 10-methyl-3-oxo-dodecanoyl-ACP + H+ + NADPH ⇌ 10-methyl-3-hydroxy-dodecanoyl-ACP + NADP+ | cytosol | 1.1.1.100 | ERR2221317.contigs.RAST.CDS.2803 or ERR2221317.contigs.RAST.CDS.1401 | -
10-methyl-3-hydroxy-dodecanoyl-ACP hydro-lyase | 10-methyl-3-hydroxy-dodecanoyl-ACP → 10-methyl-trans-dodec-2-enoyl-ACP + H2O | cytosol | 4.2.1.59 | - | -
10-methyl-trans-dodec-2-enoyl-ACPNAD+ oxidoreductase (A-specific) | 10-methyl-trans-dodec-2-enoyl-ACP + H+ + NADH → 10-methyl-dodecanoyl-ACP + NAD+ | cytosol | 1.3.1.9 | ERR2221317.contigs.RAST.CDS.2321 | -
10-methyl-dodecanoyl-ACPmalonyl-[acyl-carrier-protein] C-acyltransferase (decarboxylating) | 10-methyl-dodecanoyl-ACP + H+ + Malonyl-[acyl-carrier protein] → 12-methyl-3-oxo-tetra-decanoyl-ACP + acyl carrier protein + CO2 | cytosol | 2.3.1.41 | ERR2221317.contigs.RAST.CDS.2800 and ERR2221317.contigs.RAST.CDS.2804 | -
12-methyl-3-oxo-tetra-decanoyl-ACPNADP+ oxidoreductase | 12-methyl-3-oxo-tetra-decanoyl-ACP + H+ + NADPH ⇌ 12-methyl-3-hydroxy-tetra-decanoyl-ACP + NADP+ | cytosol | 1.1.1.100 | ERR2221317.contigs.RAST.CDS.1401 or ERR2221317.contigs.RAST.CDS.2803 | -
12-methyl-3-hydroxy-tetra-decanoyl-ACP hydro-lyase | 12-methyl-3-hydroxy-tetra-decanoyl-ACP → 12-methyl-trans-tetra-dec-2-enoyl-ACP + H2O | cytosol | 4.2.1.59 | - | -
12-methyl-trans-tetra-dec-2-enoyl-ACPNAD+ oxidoreductase (A-specific) | 12-methyl-trans-tetra-dec-2-enoyl-ACP + H+ + NADH → 12-methyl-tetra-decanoyl-ACP + NAD+ | cytosol | 1.3.1.9 | ERR2221317.contigs.RAST.CDS.2321 | -
12-methyl-tetra-decanoyl-ACPmalonyl-[acyl-carrier-protein] C-acyltransferase (decarboxylating) | 12-methyl-tetra-decanoyl-ACP + H+ + Malonyl-[acyl-carrier protein] → 14-methyl-3-oxo-hexa-decanoyl-ACP + acyl carrier protein + CO2 | cytosol | 2.3.1.41 | ERR2221317.contigs.RAST.CDS.2800 and ERR2221317.contigs.RAST.CDS.2804 | -
14-methyl-3-oxo-hexa-decanoyl-ACPNADP+ oxidoreductase | 14-methyl-3-oxo-hexa-decanoyl-ACP + H+ + NADPH ⇌ 14-methyl-3-hydroxy-hexa-decanoyl-ACP + NADP+ | cytosol | 1.1.1.100 | ERR2221317.contigs.RAST.CDS.1401 or ERR2221317.contigs.RAST.CDS.2803 | -
14-methyl-3-hydroxy-hexa-decanoyl-ACP hydro-lyase | 14-methyl-3-hydroxy-hexa-decanoyl-ACP → 14-methyl-trans-hexa-dec-2-enoyl-ACP + H2O | cytosol | 4.2.1.59 | - | -
14-methyl-trans-hexa-dec-2-enoyl-ACPNAD+ oxidoreductase (A-specific) | 14-methyl-trans-hexa-dec-2-enoyl-ACP + H+ + NADH → 14-methyl-hexa-decanoyl-ACP + NAD+ | cytosol | 1.3.1.9 | ERR2221317.contigs.RAST.CDS.2321 | -
enoyl-[acyl-carrier-protein] reductase (NADH) (n-C10:0) | H+ + NADH + trans-Dec-2-enoyl-[acyl-carrier protein] → Decanoyl-ACP (n-C10:0ACP) + NAD+ | cytosol | 1.3.1.9 | ERR2221317.contigs.RAST.CDS.2321 | -
3-oxoacyl-[acyl-carrier-protein] synthase (n-C12:0) | Decanoyl-ACP (n-C10:0ACP) + H+ + Malonyl-[acyl-carrier protein] → 3-Oxododecanoyl-[acyl-carrier protein] + acyl carrier protein + CO2 | cytosol | 2.3.1.41 | ERR2221317.contigs.RAST.CDS.2804 and ERR2221317.contigs.RAST.CDS.2800 | -
3-oxoacyl-[acyl-carrier-protein] reductase (n-C12:0) | 3-Oxododecanoyl-[acyl-carrier protein] + H+ + NADPH ⇌ (R)-3-Hydroxydodecanoyl-[acyl-carrier protein] + NADP+ | cytosol | 1.1.1.100 | ERR2221317.contigs.RAST.CDS.1401 or ERR2221317.contigs.RAST.CDS.2803 | -
10-methyl-trans-undec-2-enoyl-ACPNAD+ oxidoreductase (A-specific) | 10-methyl-trans-undec-2-enoyl-ACP + H+ + NADH → 10-methyl-undecanoyl-ACP + NAD+ | cytosol | 1.3.1.9 | ERR2221317.contigs.RAST.CDS.2321 | -
10-methyl-undecanoyl-ACPmalonyl-[acyl-carrier-protein] C-acyltransferase (decarboxylating) | 10-methyl-undecanoyl-ACP + H+ + Malonyl-[acyl-carrier protein] → 12-methyl-3-oxo-tridecanoyl-ACP + acyl carrier protein + CO2 | cytosol | 2.3.1.41 | ERR2221317.contigs.RAST.CDS.2804 and ERR2221317.contigs.RAST.CDS.2800 | -
12-methyl-3-oxo-tridecanoyl-ACPNADP+ oxidoreductase | 12-methyl-3-oxo-tridecanoyl-ACP + H+ + NADPH ⇌ 12-methyl-3-hydroxy-tridecanoyl-ACP + NADP+ | cytosol | 1.1.1.100 | ERR2221317.contigs.RAST.CDS.2803 or ERR2221317.contigs.RAST.CDS.1401 | -
enoyl-[acyl-carrier-protein] reductase (NADH) (n-C12:0) | H+ + NADH + trans-Dodec-2-enoyl-[acyl-carrier protein] → Dodecanoyl-ACP (n-C12:0ACP) + NAD+ | cytosol | 1.3.1.9 | ERR2221317.contigs.RAST.CDS.2321 | -
3-oxoacyl-[acyl-carrier-protein] synthase (n-C14:0) | Dodecanoyl-ACP (n-C12:0ACP) + H+ + Malonyl-[acyl-carrier protein] → 3-Oxotetradecanoyl-[acyl-carrier protein] + acyl carrier protein + CO2 | cytosol | 2.3.1.41 | ERR2221317.contigs.RAST.CDS.2800 and ERR2221317.contigs.RAST.CDS.2804 | -
3-oxoacyl-[acyl-carrier-protein] reductase (n-C14:0) | 3-Oxotetradecanoyl-[acyl-carrier protein] + H+ + NADPH ⇌ (R)-3-Hydroxytetradecanoyl-[acyl-carrier protein] + NADP+ | cytosol | 1.1.1.100 | ERR2221317.contigs.RAST.CDS.2803 or ERR2221317.contigs.RAST.CDS.1401 | -
12-methyl-trans-tridec-2-enoyl-ACPNAD+ oxidoreductase (A-specific) | 12-methyl-trans-tridec-2-enoyl-ACP + H+ + NADH → 12-methyl-tridecanoyl-ACP + NAD+ | cytosol | 1.3.1.9 | ERR2221317.contigs.RAST.CDS.2321 | -
12-methyl-tridecanoyl-ACPmalonyl-[acyl-carrier-protein] C-acyltransferase (decarboxylating) | 12-methyl-tridecanoyl-ACP + H+ + Malonyl-[acyl-carrier protein] → 14-methyl-3-oxo-pentadecanoyl-ACP + acyl carrier protein + CO2 | cytosol | 2.3.1.41 | ERR2221317.contigs.RAST.CDS.2800 and ERR2221317.contigs.RAST.CDS.2804 | -
14-methyl-3-oxo-pentadecanoyl-ACPNADP+ oxidoreductase | 14-methyl-3-oxo-pentadecanoyl-ACP + H+ + NADPH ⇌ 14-methyl-3-hydroxy-pentadecanoyl-ACP + NADP+ | cytosol | 1.1.1.100 | ERR2221317.contigs.RAST.CDS.1401 or ERR2221317.contigs.RAST.CDS.2803 | -
enoyl-[acyl-carrier-protein] reductase (NADH) (n-C14:0) | H+ + NADH + trans-Tetradec-2-enoyl-[acyl-carrier protein] → Myristoyl-ACP (n-C14:0ACP) + NAD+ | cytosol | 1.3.1.9 | ERR2221317.contigs.RAST.CDS.2321 | -
3-oxoacyl-[acyl-carrier-protein] synthase (n-C16:0) | H+ + Malonyl-[acyl-carrier protein] + Myristoyl-ACP (n-C14:0ACP) → 3-Oxohexadecanoyl-[acyl-carrier protein] + acyl carrier protein + CO2 | cytosol | 2.3.1.41 | ERR2221317.contigs.RAST.CDS.2804 and ERR2221317.contigs.RAST.CDS.2800 | -
3-oxoacyl-[acyl-carrier-protein] reductase (n-C16:0) | 3-Oxohexadecanoyl-[acyl-carrier protein] + H+ + NADPH ⇌ R-3-hydroxypalmitoyl-[acyl-carrier protein] + NADP+ | cytosol | 1.1.1.100 | ERR2221317.contigs.RAST.CDS.2803 or ERR2221317.contigs.RAST.CDS.1401 | -
14-methyl-trans-pentadec-2-enoyl-ACPNAD+ oxidoreductase (A-specific) | 14-methyl-trans-pentadec-2-enoyl-ACP + H+ + NADH → 14-methyl-pentadecanoyl-ACP + NAD+ | cytosol | 1.3.1.9 | ERR2221317.contigs.RAST.CDS.2321 | -
enoyl-[acyl-carrier-protein] reductase (NADH) (n-C16:0) | H+ + NADH + trans-Hexadec-2-enoyl-[acyl-carrier protein] → NAD+ + Palmitoyl-ACP (n-C16:0ACP) | cytosol | 1.3.1.9 | ERR2221317.contigs.RAST.CDS.2321 | -
3-oxoacyl-[acyl-carrier-protein] synthase (n-C18:0) | H+ + Malonyl-[acyl-carrier protein] + Palmitoyl-ACP (n-C16:0ACP) → 3-Oxooctadecanoyl-[acyl-carrier protein] + acyl carrier protein + CO2 | cytosol | 2.3.1.41 | ERR2221317.contigs.RAST.CDS.2800 and ERR2221317.contigs.RAST.CDS.2804 | -
3-oxoacyl-[acyl-carrier-protein] reductase (n-C18:0) | 3-Oxooctadecanoyl-[acyl-carrier protein] + H+ + NADPH ⇌ (R)-3-Hydroxyoctadecanoyl-[acyl-carrier protein] + NADP+ | cytosol | 1.1.1.100 | ERR2221317.contigs.RAST.CDS.1401 or ERR2221317.contigs.RAST.CDS.2803 | -
enoyl-[acyl-carrier-protein] reductase (NADH) (n-C18:0) | H+ + NADH + trans-octadec-2-enoyl-[acyl-carrier protein] → NAD+ + Octadecanoyl-ACP (n-C18:0ACP) | cytosol | 1.3.1.9 | ERR2221317.contigs.RAST.CDS.2321 | -
enoyl-[acyl-carrier-protein] reductase (NADH) (n-C4:0) | But-2-enoyl-[acyl-carrier protein] + H+ + NADH → Butyryl-ACP (n-C4:0ACP) + NAD+ | cytosol | 1.3.1.9 | ERR2221317.contigs.RAST.CDS.2321 | -
3-oxoacyl-[acyl-carrier-protein] synthase (n-C6:0) | Butyryl-ACP (n-C4:0ACP) + H+ + Malonyl-[acyl-carrier protein] → 3-Oxohexanoyl-[acyl-carrier protein] + acyl carrier protein + CO2 | cytosol | 2.3.1.41 | ERR2221317.contigs.RAST.CDS.2804 and ERR2221317.contigs.RAST.CDS.2800 | -
3-oxoacyl-[acyl-carrier-protein] reductase (n-C6:0) | 3-Oxohexanoyl-[acyl-carrier protein] + H+ + NADPH ⇌ (R)-3-Hydroxyhexanoyl-[acyl-carrier protein] + NADP+ | cytosol | 1.1.1.100 | ERR2221317.contigs.RAST.CDS.1401 or ERR2221317.contigs.RAST.CDS.2803 | -
4-methyl-trans-pent-2-enoyl-ACPNAD+ oxidoreductase (A-specific) | 4-methyl-trans-pent-2-enoyl-ACP + H+ + NADH → 4-methyl-pentanoyl-ACP + NAD+ | cytosol | 1.3.1.9 | ERR2221317.contigs.RAST.CDS.2321 | -
4-methyl-pentanoyl-ACPmalonyl-[acyl-carrier-protein] C-acyltransferase (decarboxylating) | 4-methyl-pentanoyl-ACP + H+ + Malonyl-[acyl-carrier protein] → 6-methyl-3-oxo-heptanoyl-ACP + acyl carrier protein + CO2 | cytosol | 2.3.1.41 | ERR2221317.contigs.RAST.CDS.2804 and ERR2221317.contigs.RAST.CDS.2800 | -
6-methyl-3-oxo-heptanoyl-ACPNADP+ oxidoreductase | 6-methyl-3-oxo-heptanoyl-ACP + H+ + NADPH ⇌ 6-methyl-3-hydroxy-heptanoyl-ACP + NADP+ | cytosol | 1.1.1.100 | ERR2221317.contigs.RAST.CDS.2803 or ERR2221317.contigs.RAST.CDS.1401 | -
enoyl-[acyl-carrier-protein] reductase (NADH) (n-C6:0) | H+ + NADH + trans-Hex-2-enoyl-[acyl-carrier protein] → Hexanoyl-ACP (n-C6:0ACP) + NAD+ | cytosol | 1.3.1.9 | ERR2221317.contigs.RAST.CDS.2321 | -
3-oxoacyl-[acyl-carrier-protein] synthase (n-C8:0) | H+ + Hexanoyl-ACP (n-C6:0ACP) + Malonyl-[acyl-carrier protein] → 3-Oxooctanoyl-[acyl-carrier protein] + acyl carrier protein + CO2 | cytosol | 2.3.1.41 | ERR2221317.contigs.RAST.CDS.2804 and ERR2221317.contigs.RAST.CDS.2800 | -
3-oxoacyl-[acyl-carrier-protein] reductase (n-C8:0) | 3-Oxooctanoyl-[acyl-carrier protein] + H+ + NADPH ⇌ (R)-3-Hydroxyoctanoyl-[acyl-carrier protein] + NADP+ | cytosol | 1.1.1.100 | ERR2221317.contigs.RAST.CDS.1401 or ERR2221317.contigs.RAST.CDS.2803 | -
6-methyl-trans-hept-2-enoyl-ACPNAD+ oxidoreductase (A-specific) | 6-methyl-trans-hept-2-enoyl-ACP + H+ + NADH → 6-methyl-heptanoyl-ACP + NAD+ | cytosol | 1.3.1.9 | ERR2221317.contigs.RAST.CDS.2321 | -
6-methyl-heptanoyl-ACPmalonyl-[acyl-carrier-protein] C-acyltransferase (decarboxylating) | 6-methyl-heptanoyl-ACP + H+ + Malonyl-[acyl-carrier protein] → 8-methyl-3-oxo-nonanoyl-ACP + acyl carrier protein + CO2 | cytosol | 2.3.1.41 | ERR2221317.contigs.RAST.CDS.2804 and ERR2221317.contigs.RAST.CDS.2800 | -
8-methyl-3-oxo-nonanoyl-ACPNADP+ oxidoreductase | 8-methyl-3-oxo-nonanoyl-ACP + H+ + NADPH ⇌ 8-methyl-3-hydroxy-nonanoyl-ACP + NADP+ | cytosol | 1.1.1.100 | ERR2221317.contigs.RAST.CDS.1401 or ERR2221317.contigs.RAST.CDS.2803 | -
enoyl-[acyl-carrier-protein] reductase (NADH) (n-C8:0) | H+ + NADH + trans-Oct-2-enoyl-[acyl-carrier protein] → NAD+ + Octanoyl-ACP (n-C8:0ACP) | cytosol | 1.3.1.9 | ERR2221317.contigs.RAST.CDS.2321 | -
3-oxoacyl-[acyl-carrier-protein] synthase (n-C10:0) | H+ + Malonyl-[acyl-carrier protein] + Octanoyl-ACP (n-C8:0ACP) → 3-Oxodecanoyl-[acyl-carrier protein] + acyl carrier protein + CO2 | cytosol | 2.3.1.41 | ERR2221317.contigs.RAST.CDS.2804 and ERR2221317.contigs.RAST.CDS.2800 | -
3-oxoacyl-[acyl-carrier-protein] reductase (n-C10:0) | 3-Oxodecanoyl-[acyl-carrier protein] + H+ + NADPH ⇌ (R)-3-Hydroxydecanoyl-[acyl-carrier protein] + NADP+ | cytosol | 1.1.1.100 | ERR2221317.contigs.RAST.CDS.1401 or ERR2221317.contigs.RAST.CDS.2803 | -
8-methyl-trans-non-2-enoyl-ACPNAD+ oxidoreductase (A-specific) | 8-methyl-trans-non-2-enoyl-ACP + H+ + NADH → 8-methyl-nonanoyl-ACP + NAD+ | cytosol | 1.3.1.9 | ERR2221317.contigs.RAST.CDS.2321 | -
8-methyl-nonanoyl-ACPmalonyl-[acyl-carrier-protein] C-acyltransferase (decarboxylating) | 8-methyl-nonanoyl-ACP + H+ + Malonyl-[acyl-carrier protein] → 10-methyl-3-oxo-undecanoyl-ACP + acyl carrier protein + CO2 | cytosol | 2.3.1.41 | ERR2221317.contigs.RAST.CDS.2804 and ERR2221317.contigs.RAST.CDS.2800 | -
10-methyl-3-oxo-undecanoyl-ACPNADP+ oxidoreductase | 10-methyl-3-oxo-undecanoyl-ACP + H+ + NADPH ⇌ 10-methyl-3-hydroxy-undecanoyl-ACP + NADP+ | cytosol | 1.1.1.100 | ERR2221317.contigs.RAST.CDS.2803 or ERR2221317.contigs.RAST.CDS.1401 | -
Fatty-Acid- Coenzyme A Ligase (Tetradecanoate) | ATP + CoA + tetradecanoate (n-C14:0) → AMP + Diphosphate + Tetradecanoyl-CoA (n-C14:0CoA) | cytosol | 6.2.1.3 | ERR2221317.contigs.RAST.CDS.2202 | -
C160 Fatty Acid Activation | ATP + CoA + Hexadecanoate (n-C16:0) → AMP + Palmitoyl-CoA (n-C16:0CoA) + Diphosphate | cytosol | 6.2.1.3 | ERR2221317.contigs.RAST.CDS.2202 | -
Fatty-Acid- Coenzyme A Ligase (Hexadecenoate) | ATP + CoA + Hexadecenoate (n-C16:1) ⇌ AMP + Hexadecenoyl-CoA (n-C16:1CoA) + Diphosphate | cytosol | - | ERR2221317.contigs.RAST.CDS.2202 | -
C180 Fatty Acid Activation | ATP + CoA + octadecanoate (n-C18:0) → AMP + Diphosphate + Stearoyl-CoA (n-C18:0CoA) | cytosol | 6.2.1.3 | ERR2221317.contigs.RAST.CDS.2202 | -
C181 Fatty Acid Activation | ATP + CoA + octadecenoate (n-C18:1) → AMP + Octadecenoyl-CoA (n-C18:1CoA) + Diphosphate | cytosol | 6.2.1.3 | ERR2221317.contigs.RAST.CDS.2202 | -
fatty-acid--CoA ligase (ANTEISO15) | ATP + CoA + Fatty acid (Anteiso-C15:0) ⇌ fa4coa,Anteiso-C15:0 CoA Anteisopentadecanoyl-CoA + AMP + Diphosphate | cytosol | 6.2.1.3 | ERR2221317.contigs.RAST.CDS.2202 | -
fatty-acid--CoA ligase (ANTEISO17) | ATP + CoA + Fatty acid (Anteiso-C17:0) ⇌ fa12coa,Anteiso-C17:0 CoA Anteisoheptadecanoyl-CoA + AMP + Diphosphate | cytosol | 6.2.1.3 | ERR2221317.contigs.RAST.CDS.2202 | -
fatty-acid--CoA ligase (ISO14) | ATP + CoA + Fatty acid (Iso-C14:0) ⇌ AMP + fa1coa,Iso-C14:0 CoA Isotetradecanoyl-CoA + Diphosphate | cytosol | 6.2.1.3 | ERR2221317.contigs.RAST.CDS.2202 | -
fatty-acid--CoA ligase (ISO15) | ATP + CoA + Fatty acid (Iso-C15:0) ⇌ AMP + fa3coa,Iso-C15:0 CoA Isopentadecanoyl-CoA + Diphosphate | cytosol | 6.2.1.3 | ERR2221317.contigs.RAST.CDS.2202 | -
fatty-acid--CoA ligase (ISO16) | ATP + CoA + Fatty acid (iso-C16:0) ⇌ AMP + fa6coa,Iso-C16:0 CoA Isohexadecanoyl-CoA + Diphosphate | cytosol | 6.2.1.3 | ERR2221317.contigs.RAST.CDS.2202 | -
fatty-acid--CoA ligase (ISO17) | ATP + CoA + Fatty acid (Iso-C17:0) ⇌ AMP + fa11coa, Iso-C17:0 CoA Isoheptadecanoyl-CoA + Diphosphate | cytosol | 6.2.1.3 | ERR2221317.contigs.RAST.CDS.2202 | -
beta-ketoacyl-ACP synthase | Acetyl-ACP + H+ + Malonyl-[acyl-carrier protein] → acyl carrier protein + Acetoacetyl-ACP + CO2 | cytosol | 2.3.1.41 | ERR2221317.contigs.RAST.CDS.2800 and ERR2221317.contigs.RAST.CDS.2804 | -
3-oxoacyl-[acyl-carrier-protein] reductase (n-C4:0) | Acetoacetyl-ACP + H+ + NADPH ⇌ (3R)-3-Hydroxyacyl-[acyl-carrier protein] + NADP+ | cytosol | 1.1.1.100 | ERR2221317.contigs.RAST.CDS.1401 or ERR2221317.contigs.RAST.CDS.2803 | -